Longevity regulating pathway - multiple species - Hetaerina americana (American ruby spot damselfly)
KEGG pathway hamr04213
Organism: Hetaerina americana (American ruby spot damselfly) (Eukaryotes > Animals > Insects > other Insecta)
Derived from the reference map by orthology, which does not show that the pathway is active here.
Class: Organismal Systems > Aging

Interactions and regulation (reference wiring, genes placed by orthology):
- Key: -> activation, -| inhibition, => induced expression, =| repressed expression, --- binding, -+- dissociation, ..> indirect effect, -/- lost interaction, ... state change.
- 139688536 [INS]/139698046 [INS]/139700709 [INS] -> 139692390 [INSR]
- Ras85D -> Pi3K92E/139685694 [PIK3R1_2_3]/139689837 [PIK3R1_2_3]
- Pi3K92E/139685694 [PIK3R1_2_3]/139689837 [PIK3R1_2_3] -> Phosphatidylinositol-3,4,5-trisphosphate
- Phosphatidylinositol-3,4,5-trisphosphate -> Akt
- Akt -> Ac76E group (Ac76E, Ac3, Ac78C, Ac13E, 139692047 [ADCY1], 139696609 [ADCY5])
- Akt -> mTor/139687195 [RAPTOR]/139695801 [RAPTOR] (phosphorylation)
- Akt -> AMPKalpha/alc (indirect effect)
- Ac76E group -> 3',5'-Cyclic AMP
- 3',5'-Cyclic AMP -> 139686073 [PKA]/139693909 [PKA]/139694910 [PKA]
- AMPKalpha/alc -| mTor/139687195 [RAPTOR]/139695801 [RAPTOR]
- mTor/139687195 [RAPTOR]/139695801 [RAPTOR] -> S6k (phosphorylation)
- mTor/139687195 [RAPTOR]/139695801 [RAPTOR] -| Thor
- Thor => Sod2 group (Sod2, Sod1, 139692552 [SOD1], 139698980 [SOD1]); Hsc70-4 group (Hsc70-4, 139686152 [CRYAB], 139686241 [CRYAB], 139686253 [CRYAB], 139686265 [CRYAB], 139686783 [CRYAB], 139690860 [CRYAB], 139690872 [CRYAB], 139701268 [CRYAB])
- HDAC1 -| Sirt1 (indirect effect)
- 139692390 [INSR] -> Pi3K92E
- Pi3K92E -> Phosphatidylinositol-3,4,5-trisphosphate
- S6k -| 139699008 [FOXA2]
- 139699008 [FOXA2] => Sod2; Cat
- Ras85D -> ACXD
- ACXD -> 3',5'-Cyclic AMP

Genes:
- 139688536: LIRP-like [K04526]
- 139698046: LIRP-like isoform X1 [K04526]
- 139700709: LIRP-like [K04526]
- 139692390: insulin-like peptide receptor isoform X1 [K04527; EC 2.7.10.1]
- Ras85D (139699623): (RefSeq) ras-like protein [K07827]
- Pi3K92E (139691792): (RefSeq) phosphatidylinositol 4,5-bisphosphate 3-kinase catalytic subunit delta isoform [K00922; EC 2.7.1.153]
- 139685694: phosphatidylinositol 3-kinase regulatory subunit alpha-like isoform X1 [K02649]
- 139689837: phosphatidylinositol 3-kinase regulatory subunit gamma-like [K02649]
- Akt (139688385): (RefSeq) RAC-beta serine/threonine-protein kinase [K04456; EC 2.7.11.1]
- 139692047: Ca(2+)/calmodulin-responsive adenylate cyclase-like [K08041; EC 4.6.1.1]
- Ac76E (139696903): (RefSeq) adenylate cyclase type 2 [K08042; EC 4.6.1.1]
- Ac3 (139699030): (RefSeq) adenylate cyclase type 3 [K08043; EC 4.6.1.1]
- 139696609: adenylate cyclase type 6-like [K08045; EC 4.6.1.1]
- Ac78C (139700942): (RefSeq) adenylate cyclase type 8 [K08048; EC 4.6.1.1]
- Ac13E (139697778): (RefSeq) adenylate cyclase type 9 [K08049; EC 4.6.1.1]
- 139686073: cAMP-dependent protein kinase catalytic subunit 1 isoform X1 [K04345; EC 2.7.11.11]
- 139693909: cAMP-dependent protein kinase catalytic subunit alpha-like [K04345; EC 2.7.11.11]
- 139694910: cAMP-dependent protein kinase catalytic subunit 1-like isoform X1 [K04345; EC 2.7.11.11]
- Sod2 (139690797): (RefSeq) superoxide dismutase [Mn], mitochondrial isoform X1 [K04564; EC 1.15.1.1]
- Cat (139692227): (RefSeq) catalase [K03781; EC 1.11.1.6]
- Atg5 (139700802): (RefSeq) autophagy protein 5 [K08339]
- AMPKalpha (139685775): (RefSeq) 5'-AMP-activated protein kinase catalytic subunit alpha-2 [K07198; EC 2.7.11.31]
- alc (139691423): (RefSeq) 5'-AMP-activated protein kinase subunit beta-1 [K07199]
- mTor (139691316): (RefSeq) serine/threonine-protein kinase mTOR [K07203; EC 2.7.11.1]
- 139687195: regulatory-associated protein of mTOR-like [K07204]
- 139695801: regulatory-associated protein of mTOR-like [K07204]
- S6k (139686690): (RefSeq) ribosomal protein S6 kinase beta-1 [K04688; EC 2.7.11.1]
- Sirt1 (139686749): (RefSeq) NAD-dependent protein deacetylase sirtuin-1 [K11411; EC 2.3.1.286]
- Sod1 (139691481): (RefSeq) superoxide dismutase [Cu-Zn] [K04565; EC 1.15.1.1]
- 139692552: superoxide dismutase [Cu-Zn]-like [K04565; EC 1.15.1.1]
- 139698980: superoxide dismutase [Cu-Zn]-like [K04565; EC 1.15.1.1]
- Thor (139698415): (RefSeq) eukaryotic translation initiation factor 4E-binding protein 2 [K18644]
- Hsc70-4 (139692329): (RefSeq) heat shock 70 kDa protein cognate 4 [K03283]
- 139686152: protein lethal(2)essential for life-like [K09542]
- 139686241: LOW QUALITY PROTEIN: heat shock protein 26-like [K09542]
- 139686253: protein lethal(2)essential for life-like [K09542]
- 139686265: heat shock protein 23-like [K09542]
- 139686783: protein lethal(2)essential for life-like [K09542]
- 139690860: protein lethal(2)essential for life-like [K09542]
- 139690872: protein lethal(2)essential for life-like [K09542]
- 139701268: heat shock protein 27-like [K09542]
- HDAC1 (139696189): (RefSeq) histone deacetylase HDAC1 [K06067; EC 3.5.1.98]
- 139699008: protein fork head-like [K08035]
- ACXD (139691197): (RefSeq) adenylate cyclase type 2 [K01768; EC 4.6.1.1]
- 139697547: mitochondrial disaggregase-like [K03695]
- SNF4Agamma (139696800)
- PRAS40 (139697659)
